A KEGG organism pathway
Organism: Mycolicibacterium sp. HK-90 (Prokaryotes > Bacteria > Actinomycetota > Mycolicibacterium)
The steps and any description are KEGG's general ones. This genome's genes are matched to them by orthology.

[Reaction sequence 1]
1) Decaprenol phosphate + UDP-N-acetyl-D-glucosamine => GlcNAc-pyrophosphoryldecaprenol. UDP-N-acetyl-D-glucosamine + Decaprenol phosphate <=> UMP + GlcNAc-pyrophosphoryldecaprenol (R12075, EC 2.7.8.35). Catalysed by UDP-GlcNAc:undecaprenyl-phosphate/decaprenyl-phosphate GlcNAc-1-phosphate transferase: QU592_22125.
2) GlcNAc-pyrophosphoryldecaprenol + dTDP-L-rhamnose => Rhamnosyl-N-acetyl-glucosaminyl-decaprenyl diphosphate. dTDP-L-rhamnose + GlcNAc-pyrophosphoryldecaprenol <=> dTDP + Rhamnosyl-N-acetyl-glucosaminyl-decaprenyl diphosphate (R12077, EC 2.4.1.289). Catalysed by N-acetylglucosaminyl-diphospho-decaprenol L-rhamnosyltransferase: QU592_08960.
3) Rhamnosyl-N-acetyl-glucosaminyl-decaprenyl diphosphate + UDP-alpha-D-galactofuranose => Glycolipid 3. UDP-alpha-D-galactofuranose + Rhamnosyl-N-acetyl-glucosaminyl-decaprenyl diphosphate <=> UDP + Glycolipid 3 (R12078, EC 2.4.1.287). Catalysed by rhamnopyranosyl-N-acetylglucosaminyl-diphospho-decaprenol beta-1,3/1,4-galactofuranosyltransferase: QU592_29485.
4) Glycolipid 3 => Glycolipid 4. UDP-alpha-D-galactofuranose + Glycolipid 3 <=> UDP + Glycolipid 4 (R12079, EC 2.4.1.287). Catalysed by rhamnopyranosyl-N-acetylglucosaminyl-diphospho-decaprenol beta-1,3/1,4-galactofuranosyltransferase: QU592_29485.
5) Glycolipid 4 => Glycolipid 5. UDP-alpha-D-galactofuranose + Glycolipid 4 <=> UDP + Glycolipid 5 (R12080, EC 2.4.1.288). Catalysed by galactofuranosylgalactofuranosylrhamnosyl-N-acetylglucosaminyl-diphospho-decaprenol beta-1,5/1,6-galactofuranosyltransferase: QU592_29665.

[Further reactions]
* AGP + Trehalose monomycolate => mAGP. Trehalose monomycolate + AGP <=> alpha,alpha-Trehalose + mAGP (R13278, EC 2.3.1.-). Catalysed by diacylglycerol O-acyltransferase / trehalose O-mycolyltransferase / mycolyltransferase Ag85: QU592_05310, QU592_09770, QU592_16740, QU592_17265, QU592_29640, QU592_29645.

[Other genes on the map]
* QU592_29575: galactan 5-O-arabinofuranosyltransferase [K13686; EC 2.4.2.46]
* zomB (QU592_29650): (GenBank) flagellar motor control protein ZomB [K13687; EC 2.4.2.-]
* aftC (QU592_13345): (GenBank) arabinofuranan 3-O-arabinosyltransferase [K16647; EC 2.4.2.47]
* QU592_29585: arabinosyltransferase domain-containing protein [K11385; EC 2.4.2.-]
* QU592_29590: arabinosyltransferase domain-containing protein [K11386; EC 2.4.2.-]
* QU592_01515: alpha-(1->3)-arabinofuranosyltransferase [K16648; EC 2.4.2.-]
* QU592_08950: LCP family protein [K27775]
* QU592_29470: hypothetical protein [K22902]

This pathway is Arabinogalactan biosynthesis - Mycobacterium - Mycolicibacterium sp. HK-90.
KEGG pathway myh00572
Class: Metabolism > Glycan biosynthesis and metabolism

[Modules complete in this genome]
* Galactofuranan biosynthesis, decaprenyl phosphate + UDP-GlcNAc (+ dTDP-Rha/UDP-Galf) => GL-5 (M00888)
